Methylglyoxal degradation in Ladona fulva

Class: Secondary metabolite metabolism. Proteins placed by automatic annotation (unreviewed entries).

Sub-pathway: (R)-lactate from methylglyoxal
Step 1 of 2: lactoylglutathione lyase (EC 4.4.1.5). Genes: J437_LFUL015126 (A0A8K0KI60)
  (R)-S-lactoylglutathione = methylglyoxal + glutathione [RHEA:19069]
